L-serine biosynthesis in Pseudomonas agarici

Class: Amino-acid biosynthesis. Proteins placed by automatic annotation (unreviewed entries).

Sub-pathway: L-serine from 3-phospho-D-glycerate
Step 1 of 3: phosphoglycerate dehydrogenase (EC 1.1.1.95); 2-oxoglutarate reductase (EC 1.1.1.399). Genes: AWM79_01925 (A0A0X1SWF9)
  (2R)-3-phosphoglycerate + NAD(+) = 3-phosphooxypyruvate + NADH + H(+) [RHEA:12641]
  (R)-2-hydroxyglutarate + NAD(+) = 2-oxoglutarate + NADH + H(+) [RHEA:49612]
Step 2 of 3: phosphoserine transaminase (EC 2.6.1.52). Genes: serC (AWM79_07920, A0A0X1T857)
  O-phospho-L-serine + 2-oxoglutarate = 3-phosphooxypyruvate + L-glutamate [RHEA:14329]
  4-(phosphooxy)-L-threonine + 2-oxoglutarate = (R)-3-hydroxy-2-oxo-4-phosphooxybutanoate + L-glutamate [RHEA:16573]
Step 3 of 3: phosphoserine phosphatase (EC 3.1.3.3). Genes: AWM79_19720 (A0A0X1T5Z8)
  O-phospho-D-serine + H2O = D-serine + phosphate [RHEA:24873]
  O-phospho-L-serine + H2O = L-serine + phosphate [RHEA:21208]
